Fatty acid biosynthesis - Leuconostoc mesenteroides subsp. mesenteroides ATCC 8293
KEGG pathway lme00061
Organism: Leuconostoc mesenteroides subsp. mesenteroides ATCC 8293 (Prokaryotes > Bacteria > Bacilli > Leuconostoc)
Derived from the reference map by orthology, which does not show that the pathway is active here.
Class: Metabolism > Lipid metabolism

Fatty acid biosynthesis, elongation (module M00083, complete in this genome)
Step 1: Acetyl-[acyl-carrier protein] + Malonyl-[acyl-carrier protein] => Acetoacetyl-[acp]. Acetyl-[acyl-carrier protein] + Malonyl-[acyl-carrier protein] <=> Acetoacetyl-[acp] + CO2 + Acyl-carrier protein (R04355, EC 2.3.1.179). Catalysed by 3-oxoacyl-[acyl-carrier-protein] synthase II: LEUM_0314.
Step 2: Acetoacetyl-[acp] <=> (3R)-3-Hydroxybutanoyl-[acyl-carrier protein]. (3R)-3-Hydroxybutanoyl-[acyl-carrier protein] + NADP+ <=> Acetoacetyl-[acp] + NADPH + H+ (R04533, EC 1.1.1.100). Catalysed by 3-oxoacyl-[acyl-carrier protein] reductase: LEUM_0936, LEUM_1239, LEUM_0313.
Step 3: (3R)-3-Hydroxybutanoyl-[acyl-carrier protein] <=> But-2-enoyl-[acyl-carrier protein]. (3R)-3-Hydroxybutanoyl-[acyl-carrier protein] <=> But-2-enoyl-[acyl-carrier protein] + H2O (R04428, EC 4.2.1.59). Catalysed by 3-hydroxyacyl-[acyl-carrier-protein] dehydratase: LEUM_0307, LEUM_0316.
Step 4: But-2-enoyl-[acyl-carrier protein] <=> Butyryl-[acp]. Butyryl-[acp] + NAD+ <=> But-2-enoyl-[acyl-carrier protein] + NADH + H+ (R04429, EC 1.3.1.9). Catalysed by enoyl-[acyl-carrier protein] reductase II: LEUM_0311.
Step 5: Butyryl-[acp] + Malonyl-[acyl-carrier protein] => 3-Oxohexanoyl-[acp]. Butyryl-[acp] + Malonyl-[acyl-carrier protein] <=> 3-Oxohexanoyl-[acp] + CO2 + Acyl-carrier protein (R04952, EC 2.3.1.179). Catalysed by 3-oxoacyl-[acyl-carrier-protein] synthase II: LEUM_0314.
Step 6: 3-Oxohexanoyl-[acp] <=> (3R)-3-Hydroxyhexanoyl-[acyl-carrier protein]. (3R)-3-Hydroxyhexanoyl-[acyl-carrier protein] + NADP+ <=> 3-Oxohexanoyl-[acp] + NADPH + H+ (R04953, EC 1.1.1.100). Catalysed by 3-oxoacyl-[acyl-carrier protein] reductase: LEUM_0936, LEUM_1239, LEUM_0313.
Step 7: (3R)-3-Hydroxyhexanoyl-[acyl-carrier protein] <=> trans-Hex-2-enoyl-[acp]. (3R)-3-Hydroxyhexanoyl-[acyl-carrier protein] <=> trans-Hex-2-enoyl-[acp] + H2O (R04954, EC 4.2.1.59). Catalysed by 3-hydroxyacyl-[acyl-carrier-protein] dehydratase: LEUM_0307, LEUM_0316.
Step 8: trans-Hex-2-enoyl-[acp] <=> Hexanoyl-[acp]. Hexanoyl-[acp] + NAD+ <=> trans-Hex-2-enoyl-[acp] + NADH + H+ (R04955, EC 1.3.1.9). Catalysed by enoyl-[acyl-carrier protein] reductase II: LEUM_0311.
Step 9: Hexanoyl-[acp] + Malonyl-[acyl-carrier protein] => 3-Oxooctanoyl-[acp]. Hexanoyl-[acp] + Malonyl-[acyl-carrier protein] <=> 3-Oxooctanoyl-[acp] + CO2 + Acyl-carrier protein (R04957, EC 2.3.1.179). Catalysed by 3-oxoacyl-[acyl-carrier-protein] synthase II: LEUM_0314.
Step 10: 3-Oxooctanoyl-[acp] <=> (3R)-3-Hydroxyoctanoyl-[acyl-carrier protein]. (3R)-3-Hydroxyoctanoyl-[acyl-carrier protein] + NADP+ <=> 3-Oxooctanoyl-[acp] + NADPH + H+ (R04536, EC 1.1.1.100). Catalysed by 3-oxoacyl-[acyl-carrier protein] reductase: LEUM_0936, LEUM_1239, LEUM_0313.
Step 11: (3R)-3-Hydroxyoctanoyl-[acyl-carrier protein] <=> trans-Oct-2-enoyl-[acp]. (3R)-3-Hydroxyoctanoyl-[acyl-carrier protein] <=> trans-Oct-2-enoyl-[acp] + H2O (R04537, EC 4.2.1.59). Catalysed by 3-hydroxyacyl-[acyl-carrier-protein] dehydratase: LEUM_0307, LEUM_0316.
Step 12: trans-Oct-2-enoyl-[acp] <=> Octanoyl-[acp]. Octanoyl-[acp] + NAD+ <=> trans-Oct-2-enoyl-[acp] + NADH + H+ (R04958, EC 1.3.1.9). Catalysed by enoyl-[acyl-carrier protein] reductase II: LEUM_0311.
Step 13: Octanoyl-[acp] + Malonyl-[acyl-carrier protein] => 3-Oxodecanoyl-[acp]. Octanoyl-[acp] + Malonyl-[acyl-carrier protein] <=> 3-Oxodecanoyl-[acp] + CO2 + Acyl-carrier protein (R04960, EC 2.3.1.179). Catalysed by 3-oxoacyl-[acyl-carrier-protein] synthase II: LEUM_0314.
Step 14: 3-Oxodecanoyl-[acp] <=> (3R)-3-Hydroxydecanoyl-[acyl-carrier protein]. (3R)-3-Hydroxydecanoyl-[acyl-carrier protein] + NADP+ <=> 3-Oxodecanoyl-[acp] + NADPH (R04534, EC 1.1.1.100). Catalysed by 3-oxoacyl-[acyl-carrier protein] reductase: LEUM_0936, LEUM_1239, LEUM_0313.
Step 15: (3R)-3-Hydroxydecanoyl-[acyl-carrier protein] <=> trans-Dec-2-enoyl-[acp]. (3R)-3-Hydroxydecanoyl-[acyl-carrier protein] <=> trans-Dec-2-enoyl-[acp] + H2O (R04535, EC 4.2.1.59). Catalysed by 3-hydroxyacyl-[acyl-carrier-protein] dehydratase: LEUM_0307, LEUM_0316.
Step 16: trans-Dec-2-enoyl-[acp] <=> Decanoyl-[acp]. Decanoyl-[acp] + NAD+ <=> trans-Dec-2-enoyl-[acp] + NADH + H+ (R04961, EC 1.3.1.9). Catalysed by enoyl-[acyl-carrier protein] reductase II: LEUM_0311.
Step 17: Decanoyl-[acp] + Malonyl-[acyl-carrier protein] => 3-Oxododecanoyl-[acp]. Decanoyl-[acp] + Malonyl-[acyl-carrier protein] <=> 3-Oxododecanoyl-[acp] + CO2 + Acyl-carrier protein (R04963, EC 2.3.1.179). Catalysed by 3-oxoacyl-[acyl-carrier-protein] synthase II: LEUM_0314.
Step 18: 3-Oxododecanoyl-[acp] <=> (3R)-3-Hydroxydodecanoyl-[acyl-carrier protein]. (3R)-3-Hydroxydodecanoyl-[acyl-carrier protein] + NADP+ <=> 3-Oxododecanoyl-[acp] + NADPH + H+ (R04964, EC 1.1.1.100). Catalysed by 3-oxoacyl-[acyl-carrier protein] reductase: LEUM_0936, LEUM_1239, LEUM_0313.
Step 19: (3R)-3-Hydroxydodecanoyl-[acyl-carrier protein] <=> trans-Dodec-2-enoyl-[acp]. (3R)-3-Hydroxydodecanoyl-[acyl-carrier protein] <=> trans-Dodec-2-enoyl-[acp] + H2O (R04965, EC 4.2.1.59). Catalysed by 3-hydroxyacyl-[acyl-carrier-protein] dehydratase: LEUM_0307, LEUM_0316.
Step 20: trans-Dodec-2-enoyl-[acp] <=> Dodecanoyl-[acyl-carrier protein]. Dodecanoyl-[acyl-carrier protein] + NAD+ <=> trans-Dodec-2-enoyl-[acp] + NADH + H+ (R04724, EC 1.3.1.9). Catalysed by enoyl-[acyl-carrier protein] reductase II: LEUM_0311.
Step 21: Dodecanoyl-[acyl-carrier protein] + Malonyl-[acyl-carrier protein] => 3-Oxotetradecanoyl-[acp]. Dodecanoyl-[acyl-carrier protein] + Malonyl-[acyl-carrier protein] <=> 3-Oxotetradecanoyl-[acp] + CO2 + Acyl-carrier protein (R04726, EC 2.3.1.179). Catalysed by 3-oxoacyl-[acyl-carrier-protein] synthase II: LEUM_0314.
Step 22: 3-Oxotetradecanoyl-[acp] <=> (3R)-3-Hydroxytetradecanoyl-[acyl-carrier protein]. (3R)-3-Hydroxytetradecanoyl-[acyl-carrier protein] + NADP+ <=> 3-Oxotetradecanoyl-[acp] + NADPH + H+ (R04566, EC 1.1.1.100). Catalysed by 3-oxoacyl-[acyl-carrier protein] reductase: LEUM_0936, LEUM_1239, LEUM_0313.
Step 23: (3R)-3-Hydroxytetradecanoyl-[acyl-carrier protein] <=> trans-Tetradec-2-enoyl-[acp]. (3R)-3-Hydroxytetradecanoyl-[acyl-carrier protein] <=> trans-Tetradec-2-enoyl-[acp] + H2O (R04568, EC 4.2.1.59). Catalysed by 3-hydroxyacyl-[acyl-carrier-protein] dehydratase: LEUM_0307, LEUM_0316.
Step 24: trans-Tetradec-2-enoyl-[acp] <=> Tetradecanoyl-[acp]. Tetradecanoyl-[acp] + NAD+ <=> trans-Tetradec-2-enoyl-[acp] + NADH + H+ (R04966, EC 1.3.1.9). Catalysed by enoyl-[acyl-carrier protein] reductase II: LEUM_0311.
Step 25: Tetradecanoyl-[acp] + Malonyl-[acyl-carrier protein] => 3-Oxohexadecanoyl-[acp]. Tetradecanoyl-[acp] + Malonyl-[acyl-carrier protein] <=> 3-Oxohexadecanoyl-[acp] + CO2 + Acyl-carrier protein (R04968, EC 2.3.1.179). Catalysed by 3-oxoacyl-[acyl-carrier-protein] synthase II: LEUM_0314.
Step 26: 3-Oxohexadecanoyl-[acp] <=> (3R)-3-Hydroxypalmitoyl-[acyl-carrier protein]. (3R)-3-Hydroxypalmitoyl-[acyl-carrier protein] + NADP+ <=> 3-Oxohexadecanoyl-[acp] + NADPH + H+ (R04543, EC 1.1.1.100). Catalysed by 3-oxoacyl-[acyl-carrier protein] reductase: LEUM_0936, LEUM_1239, LEUM_0313.
Step 27: (3R)-3-Hydroxypalmitoyl-[acyl-carrier protein] <=> trans-Hexadec-2-enoyl-[acp]. (3R)-3-Hydroxypalmitoyl-[acyl-carrier protein] <=> trans-Hexadec-2-enoyl-[acp] + H2O (R04544, EC 4.2.1.59). Catalysed by 3-hydroxyacyl-[acyl-carrier-protein] dehydratase: LEUM_0307, LEUM_0316.
Step 28: trans-Hexadec-2-enoyl-[acp] <=> Hexadecanoyl-[acp]. Hexadecanoyl-[acp] + NAD+ <=> trans-Hexadec-2-enoyl-[acp] + NADH + H+ (R04969, EC 1.3.1.9). Catalysed by enoyl-[acyl-carrier protein] reductase II: LEUM_0311.

Fatty acid biosynthesis, initiation (module M00082, complete in this genome)
Step 1: Acetyl-CoA <=> Malonyl-CoA. ATP + Acetyl-CoA + HCO3- <=> ADP + Orthophosphate + Malonyl-CoA (R00742, EC 6.4.1.2). Catalysed by acetyl-CoA carboxylase, biotin carboxylase subunit: LEUM_0317, LEUM_0984; acetyl-CoA carboxylase carboxyl transferase subunit alpha: LEUM_0319; acetyl-CoA carboxylase carboxyl transferase subunit beta: LEUM_0318; acetyl-CoA carboxylase biotin carboxyl carrier protein: LEUM_0983, LEUM_0315.
Step 2: Malonyl-CoA => Malonyl-[acyl-carrier protein]. Malonyl-CoA + Acyl-carrier protein <=> CoA + Malonyl-[acyl-carrier protein] (R01626, EC 2.3.1.39). Catalysed by [acyl-carrier-protein] S-malonyltransferase: LEUM_0312.
Step 3: From the substrate of step 1: Acetyl-CoA => Acetyl-[acyl-carrier protein]. Reaction R01624. No gene is listed for this step.
Step 4: Acetyl-[acyl-carrier protein] + Malonyl-[acyl-carrier protein] => Acetoacetyl-[acp]. Reaction R04355 (LEUM_0314), as in step 1 of module M00083.
- Alternative to steps 3-4: Acetyl-CoA + Malonyl-[acyl-carrier protein] => Acetoacetyl-[acp]. Acetyl-CoA + Malonyl-[acyl-carrier protein] <=> Acetoacetyl-[acp] + CoA + CO2 (R10707, EC 2.3.1.180). Catalysed by 3-oxoacyl-[acyl-carrier-protein] synthase III: LEUM_0323, LEUM_0309.

Further reactions
- Acyl-[acyl-carrier protein] + Malonyl-[acyl-carrier protein] => 3-Oxoacyl-[acyl-carrier protein]. Acyl-[acyl-carrier protein] + Malonyl-[acyl-carrier protein] <=> 3-Oxoacyl-[acyl-carrier protein] + CO2 + Acyl-carrier protein (R02768, EC 2.3.1.179). Catalysed by 3-oxoacyl-[acyl-carrier-protein] synthase II: LEUM_0314.
- 3-Oxoacyl-[acyl-carrier protein] <=> (3R)-3-Hydroxyacyl-[acyl-carrier protein]. (3R)-3-Hydroxyacyl-[acyl-carrier protein] + NADP+ <=> 3-Oxoacyl-[acyl-carrier protein] + NADPH + H+ (R02767, EC 1.1.1.100). Catalysed by 3-oxoacyl-[acyl-carrier protein] reductase: LEUM_0936, LEUM_1239, LEUM_0313.
- (3R)-3-Hydroxyacyl-[acyl-carrier protein] <=> trans-2,3-Dehydroacyl-[acyl-carrier protein]. (3R)-3-Hydroxyacyl-[acyl-carrier protein] <=> trans-2,3-Dehydroacyl-[acyl-carrier protein] + H2O (R10208, EC 4.2.1.59). Catalysed by 3-hydroxyacyl-[acyl-carrier-protein] dehydratase: LEUM_0307, LEUM_0316.
- trans-2,3-Dehydroacyl-[acyl-carrier protein] <=> Acyl-[acyl-carrier protein]. Acyl-[acyl-carrier protein] + NAD+ <=> trans-2,3-Dehydroacyl-[acyl-carrier protein] + NADH + H+ (R01403, EC 1.3.1.9). Catalysed by enoyl-[acyl-carrier protein] reductase II: LEUM_0311.
- Hexadecanoyl-[acp] + Malonyl-[acyl-carrier protein] => 3-Oxostearoyl-[acp]. Hexadecanoyl-[acp] + Malonyl-[acyl-carrier protein] <=> 3-Oxostearoyl-[acp] + Acyl-carrier protein + CO2 (R07762, EC 2.3.1.179). Catalysed by 3-oxoacyl-[acyl-carrier-protein] synthase II: LEUM_0314.
- 3-Oxostearoyl-[acp] <=> (3R)-3-Hydroxyoctadecanoyl-[acyl-carrier protein]. 3-Oxostearoyl-[acp] + NADPH + H+ <=> (3R)-3-Hydroxyoctadecanoyl-[acyl-carrier protein] + NADP+ (R07763, EC 1.1.1.100). Catalysed by 3-oxoacyl-[acyl-carrier protein] reductase: LEUM_0936, LEUM_1239, LEUM_0313.
- (3R)-3-Hydroxyoctadecanoyl-[acyl-carrier protein] <=> (2E)-Octadecenoyl-[acp]. (3R)-3-Hydroxyoctadecanoyl-[acyl-carrier protein] <=> (2E)-Octadecenoyl-[acp] + H2O (R07764, EC 2.3.1.-, 4.2.1.-). Catalysed by 3-hydroxyacyl-[acyl-carrier-protein] dehydratase: LEUM_0307, LEUM_0316.
- (2E)-Octadecenoyl-[acp] <=> Octadecanoyl-[acyl-carrier protein]. (2E)-Octadecenoyl-[acp] + NADH + H+ <=> Octadecanoyl-[acyl-carrier protein] + NAD+ (R07765, EC 1.3.1.9). Catalysed by enoyl-[acyl-carrier protein] reductase II: LEUM_0311.

Other genes on the map
- LEUM_0310: Acyl carrier protein [K02078]
- LEUM_0538: Acyl carrier protein [K02078]

Modules complete in this genome
- Fatty acid biosynthesis, initiation (M00082)
- Fatty acid biosynthesis, elongation (M00083)
